Pathway: Glutathione metabolism - Castellaniella sp. MT123
KEGG pathway cast00480
Organism: Castellaniella sp. MT123 (Prokaryotes > Bacteria > Betaproteobacteria > Castellaniella)
The steps and any description are KEGG's general ones. This genome's genes are matched to them by orthology.
Only part of this genome's gene assignments is listed here.
Class: Metabolism > Metabolism of other amino acids

[Glutathione biosynthesis, glutamate => glutathione (module M00118, complete in this genome)]
(1) L-Glutamate => gamma-L-Glutamyl-L-cysteine. ATP + L-Glutamate + L-Cysteine <=> ADP + Orthophosphate + gamma-L-Glutamyl-L-cysteine (R00894, EC 6.3.2.2). Catalysed by glutamate---cysteine ligase: gshA (ABCV34_10935).
(2) gamma-L-Glutamyl-L-cysteine => Glutathione. ATP + gamma-L-Glutamyl-L-cysteine + Glycine <=> ADP + Orthophosphate + Glutathione (R00497, EC 6.3.2.3). Catalysed by glutathione synthase: gshB (ABCV34_04795).

[Further reactions]
- NADP+ => NADPH. Isocitrate + NADP+ <=> 2-Oxoglutarate + CO2 + NADPH + H+ (R00267, EC 1.1.1.42). Catalysed by isocitrate dehydrogenase: icd (ABCV34_07265).

[Modules complete in this genome]
- Glutathione biosynthesis, glutamate => glutathione (M00118)
